MapMan bin: Cell wall organisation > pectin > rhamnogalacturonan I > biosynthesis > rhamnosyltransferase
Species: Triticum aestivum
Database: MapMan bin assignment (PLAZA 5.0)
Identifier: 21.3.2.1.1
Parent bin: Cell wall organisation > pectin > rhamnogalacturonan I > biosynthesis

Genes assigned to this bin (18):
LOC123121816 LOC123085754 LOC123104069 LOC123092250 LOC123098572 LOC123157646 LOC123150166 LOC123128255 LOC123112293 LOC123165836 LOC123097587 LOC123093304 LOC123060281 LOC123145357 LOC123077298 LOC123084780 LOC123138091 LOC123068794
